A KEGG organism pathway
Organism: Paenibacillus marchantiae (Prokaryotes > Bacteria > Bacilli > Paenibacillus)
Genes are placed on KEGG's reference pathway by orthology. The organism may not use every step.

[Reactions]
- L-Leucine <=> 4-Methyl-2-oxopentanoate. L-Leucine + 2-Oxoglutarate <=> 4-Methyl-2-oxopentanoate + L-Glutamate (R01090, EC 2.6.1.42). Catalysed by branched-chain amino acid aminotransferase: PTQ21_22705, ilvE (PTQ21_30260).
- 4-Methyl-2-oxopentanoate + Thiamin diphosphate => 3-Methyl-1-hydroxybutyl-ThPP. 4-Methyl-2-oxopentanoate + Thiamin diphosphate <=> 3-Methyl-1-hydroxybutyl-ThPP + CO2 (R07601, EC 1.2.4.4). Catalysed by 2-oxoisovalerate dehydrogenase E1 component subunit alpha: PTQ21_25920; 2-oxoisovalerate dehydrogenase E1 component subunit beta: PTQ21_25915.
- 3-Methyl-1-hydroxybutyl-ThPP + Enzyme N6-(lipoyl)lysine <=> [Dihydrolipoyllysine-residue (2-methylpropanoyl)transferase] S-(3-methylbutanoyl)dihydrolipoyllysine + Thiamin diphosphate (R07602, EC 1.2.4.4). Catalysed by 2-oxoisovalerate dehydrogenase E1 component subunit alpha: PTQ21_25920; 2-oxoisovalerate dehydrogenase E1 component subunit beta: PTQ21_25915.
- [Dihydrolipoyllysine-residue (2-methylpropanoyl)transferase] S-(3-methylbutanoyl)dihydrolipoyllysine => 3-Methylbutanoyl-CoA + Enzyme N6-(dihydrolipoyl)lysine. 3-Methylbutanoyl-CoA + Enzyme N6-(dihydrolipoyl)lysine <=> CoA + [Dihydrolipoyllysine-residue (2-methylpropanoyl)transferase] S-(3-methylbutanoyl)dihydrolipoyllysine (R04097, EC 2.3.1.168). Catalysed by 2-oxoisovalerate dehydrogenase E2 component (dihydrolipoyl transacylase): PTQ21_25910.
- Enzyme N6-(dihydrolipoyl)lysine => Enzyme N6-(lipoyl)lysine. Enzyme N6-(dihydrolipoyl)lysine + NAD+ <=> Enzyme N6-(lipoyl)lysine + NADH + H+ (R07618, EC 1.8.1.4). Catalysed by dihydrolipoyl dehydrogenase: lpdA (PTQ21_24140), lpdA (PTQ21_25925), lpdA (PTQ21_09150).
- L-Leucine <=> 4-Methyl-2-oxopentanoate. L-Leucine + H2O + NAD+ <=> 4-Methyl-2-oxopentanoate + Ammonia + NADH + H+ (R01088, EC 1.4.1.9). Catalysed by leucine dehydrogenase: PTQ21_03785, PTQ21_07170.
- 3-Methyl-2-oxobutanoic acid + Thiamin diphosphate => 2-Methyl-1-hydroxypropyl-ThPP. 3-Methyl-2-oxobutanoic acid + Thiamin diphosphate <=> 2-Methyl-1-hydroxypropyl-ThPP + CO2 (R07599, EC 1.2.4.4). Catalysed by 2-oxoisovalerate dehydrogenase E1 component subunit alpha: PTQ21_25920; 2-oxoisovalerate dehydrogenase E1 component subunit beta: PTQ21_25915.
- 2-Methyl-1-hydroxypropyl-ThPP + Enzyme N6-(lipoyl)lysine <=> [Dihydrolipoyllysine-residue (2-methylpropanoyl)transferase] S-(2-methylpropanoyl)dihydrolipoyllysine + Thiamin diphosphate (R07600, EC 1.2.4.4). Catalysed by 2-oxoisovalerate dehydrogenase E1 component subunit alpha: PTQ21_25920; 2-oxoisovalerate dehydrogenase E1 component subunit beta: PTQ21_25915.
- (S)-3-Methyl-2-oxopentanoic acid + Thiamin diphosphate => 2-Methyl-1-hydroxybutyl-ThPP. (S)-3-Methyl-2-oxopentanoic acid + Thiamin diphosphate <=> 2-Methyl-1-hydroxybutyl-ThPP + CO2 (R07603, EC 1.2.4.4). Catalysed by 2-oxoisovalerate dehydrogenase E1 component subunit alpha: PTQ21_25920; 2-oxoisovalerate dehydrogenase E1 component subunit beta: PTQ21_25915.
- Enzyme N6-(lipoyl)lysine + 2-Methyl-1-hydroxybutyl-ThPP => [Dihydrolipoyllysine-residue (2-methylpropanoyl)transferase] S-(2-methylbutanoyl)dihydrolipoyllysine + Thiamin diphosphate. 2-Methyl-1-hydroxybutyl-ThPP + Enzyme N6-(lipoyl)lysine <=> [Dihydrolipoyllysine-residue (2-methylpropanoyl)transferase] S-(2-methylbutanoyl)dihydrolipoyllysine + Thiamin diphosphate (R07604, EC 1.2.4.4). Catalysed by 2-oxoisovalerate dehydrogenase E1 component subunit alpha: PTQ21_25920; 2-oxoisovalerate dehydrogenase E1 component subunit beta: PTQ21_25915.
- [Dihydrolipoyllysine-residue (2-methylpropanoyl)transferase] S-(2-methylbutanoyl)dihydrolipoyllysine => (S)-2-Methylbutanoyl-CoA + Enzyme N6-(dihydrolipoyl)lysine. (S)-2-Methylbutanoyl-CoA + Enzyme N6-(dihydrolipoyl)lysine <=> CoA + [Dihydrolipoyllysine-residue (2-methylpropanoyl)transferase] S-(2-methylbutanoyl)dihydrolipoyllysine (R03174, EC 2.3.1.168). Catalysed by 2-oxoisovalerate dehydrogenase E2 component (dihydrolipoyl transacylase): PTQ21_25910.
- [Dihydrolipoyllysine-residue (2-methylpropanoyl)transferase] S-(2-methylpropanoyl)dihydrolipoyllysine => 2-Methylpropanoyl-CoA + Enzyme N6-(dihydrolipoyl)lysine. 2-Methylpropanoyl-CoA + Enzyme N6-(dihydrolipoyl)lysine <=> CoA + [Dihydrolipoyllysine-residue (2-methylpropanoyl)transferase] S-(2-methylpropanoyl)dihydrolipoyllysine (R02662, EC 2.3.1.168). Catalysed by 2-oxoisovalerate dehydrogenase E2 component (dihydrolipoyl transacylase): PTQ21_25910.
- (S)-3-Hydroxyisobutyrate <=> (S)-Methylmalonate semialdehyde. (S)-3-Hydroxyisobutyrate + NAD+ <=> (S)-Methylmalonate semialdehyde + NADH + H+ (R05066, EC 1.1.1.31). Catalysed by 3-hydroxyisobutyrate dehydrogenase: PTQ21_10195.
- (S)-Methylmalonate semialdehyde => Methylmalonate. (S)-Methylmalonate semialdehyde + NAD+ + H2O <=> Methylmalonate + NADH + H+ (R03869, EC 1.2.1.3). Catalysed by aldehyde dehydrogenase (NAD+): PTQ21_24365, PTQ21_21380.
- L-Valine <=> 3-Methyl-2-oxobutanoic acid. L-Valine + 2-Oxoglutarate <=> 3-Methyl-2-oxobutanoic acid + L-Glutamate (R01214, EC 2.6.1.42). Catalysed by branched-chain amino acid aminotransferase: PTQ21_22705, ilvE.
- L-Valine <=> 3-Methyl-2-oxobutanoic acid. L-Valine + H2O + NAD+ <=> 3-Methyl-2-oxobutanoic acid + Ammonia + NADH + H+ (R01434, EC 1.4.1.9). Catalysed by leucine dehydrogenase: PTQ21_03785, PTQ21_07170.
- 2-Methyl-3-oxopropanoate => Propanoyl-CoA. 2-Methyl-3-oxopropanoate + CoA + NAD+ <=> Propanoyl-CoA + CO2 + NADH + H+ (R00922, EC 1.2.1.27). Catalysed by malonate-semialdehyde dehydrogenase (acetylating) / methylmalonate-semialdehyde dehydrogenase: PTQ21_06690.
- L-Isoleucine <=> (S)-3-Methyl-2-oxopentanoic acid. L-Isoleucine + 2-Oxoglutarate <=> (S)-3-Methyl-2-oxopentanoic acid + L-Glutamate (R02199, EC 2.6.1.42). Catalysed by branched-chain amino acid aminotransferase: PTQ21_22705, ilvE.

The pathway described above: Valine, leucine and isoleucine degradation - Paenibacillus marchantiae
KEGG pathway pmah00280
Class: Metabolism > Amino acid metabolism
